Pyridoxal 5'-phosphate salvage in Stenotrophomonas pictorum JCM 9942

Class: Cofactor metabolism. Proteins placed by automatic annotation (unreviewed entries).

Sub-pathway: pyridoxal 5'-phosphate from pyridoxine 5'-phosphate
Step 1 of 1: pyridoxal 5'-phosphate synthase (EC 1.4.3.5). Genes: pdxH (ARC78_09155, A0A0R0ANF5)
  pyridoxine 5'-phosphate + O2 = pyridoxal 5'-phosphate + H2O2 [RHEA:15149]
  pyridoxamine 5'-phosphate + O2 + H2O = pyridoxal 5'-phosphate + H2O2 + NH4(+) [RHEA:15817]
